MapMan bin: Vesicle trafficking > post-Golgi trafficking > clathrin coated vesicle (CCV) machinery > AP-2 cargo adaptor complex
Species: Musa acuminata
Database: MapMan bin assignment (PLAZA 5.0)
Identifier: 22.3.1.3
Parent bin: Vesicle trafficking > post-Golgi trafficking > clathrin coated vesicle (CCV) machinery
Child terms with annotated genes: Vesicle trafficking > post-Golgi trafficking > clathrin coated vesicle (CCV) machinery > AP-2 cargo adaptor complex > large subunit alpha (AP2A) (2); Vesicle trafficking > post-Golgi trafficking > clathrin coated vesicle (CCV) machinery > AP-2 cargo adaptor complex > large subunit beta (AP1/2B) (2); Vesicle trafficking > post-Golgi trafficking > clathrin coated vesicle (CCV) machinery > AP-2 cargo adaptor complex > medium subunit mu (AP2M) (2); Vesicle trafficking > post-Golgi trafficking > clathrin coated vesicle (CCV) machinery > AP-2 cargo adaptor complex > small subunit sigma (AP2S) (1)

Vesicle trafficking > post-Golgi trafficking > clathrin coated vesicle (CCV) machinery > AP-2 cargo adaptor complex > large subunit alpha (AP2A) (2):
Ma05_g15180, Ma04_g20030

Vesicle trafficking > post-Golgi trafficking > clathrin coated vesicle (CCV) machinery > AP-2 cargo adaptor complex > large subunit beta (AP1/2B) (2):
Ma03_g13780, Ma01_g18260

Vesicle trafficking > post-Golgi trafficking > clathrin coated vesicle (CCV) machinery > AP-2 cargo adaptor complex > medium subunit mu (AP2M) (2):
Ma04_g35380, Ma02_g13980

Vesicle trafficking > post-Golgi trafficking > clathrin coated vesicle (CCV) machinery > AP-2 cargo adaptor complex > small subunit sigma (AP2S) (1):
Ma08_g15190
